TCA cycle in Desulfurococcaceae archaeon MEX13E-LK6-19

Genome GCA_029637525.1 (Crenarchaeota); 3 of 16 orthologous groups present.

- SucD, Succinyl-CoA synthetase, alpha subunit (COG0074; EC 6.2.1.5): J4526_09530 (WFO75286.1, 292 aa)
  succinate + ATP + CoA = succinyl-CoA + ADP + phosphate
- SucC, Succinyl-CoA synthetase, beta subunit (COG0045; EC 6.2.1.5): J4526_09535 (WFO75287.1, 375 aa)
  succinate + ATP + CoA = succinyl-CoA + ADP + phosphate
- Mdh, Malate dehydrogenase (COG0039; EC 1.1.1.37): J4526_09455 (WFO75272.1, 313 aa)
  (S)-malate + NAD(+) = oxaloacetate + NADH + H(+)
Not found in this genome: GltA (COG0372), AcnA (COG1048), AcnB (COG1049), Icd (COG0538), IcdM (COG2838), LeuB (COG0473), SucA (COG0567), SdhA (COG1053), SdhB/FrdB (COG0479), TtdA (COG1951), FumA (COG1838), FumC (COG0114), AllD (COG2055)
